Path2Models BMID000000140638: Glycerolipid metabolism
Organism: Nematostella vectensis
15 reactions and 29 genes.
The model assigns no subsystems; reactions are grouped by the KEGG pathway of their KEGG reaction, so a group may be only a fragment of its pathway. Arrows are two-way because the pipeline did not curate directions.

reaction | equation | compartment | EC | gene rule | PMID
ATP:(R)-glycerate 3-phosphotransferase | H(+) + 3-phospho-D-glycerate + ADP <-> D-glycerate + ATP | intracellular | 2.7.1.31 | NEMVE_v1g188893 | -
D-Glyceraldehyde:NAD+ oxidoreductase | H2O + D-glyceraldehyde + NAD(+) <-> 2 H(+) + NADH(2-) + D-glycerate | intracellular | 1.2.1.3 | NEMVE_v1g154509 or NEMVE_v1g170078 or NEMVE_v1g175287 or NEMVE_v1g179476 or NEMVE_v1g192075 or NEMVE_v1g235302 | -
triacylglycerol acylhydrolase | H2O + a triacylglycerol <-> H(+) + 1,2-diacyl-sn-glycerol + fatty acid anion | intracellular | 3.1.1.3, 3.1.1.34, 3.1.1.79 | NEMVE_v1g12742 or NEMVE_v1g83175 or NEMVE_v1g239390 | -
acyl-CoA:1,2-diacyl-sn-glycerol O-acyltransferase | CoA + a triacylglycerol <-> acyl-CoA + 1,2-diacyl-sn-glycerol | intracellular | 2.3.1.20 | NEMVE_v1g239390 or NEMVE_v1g12742 or NEMVE_v1g83175 | -
1,2-diacyl-sn-glycerol 3-phosphate phosphohydrolase | 1,2-diacyl-sn-glycerol + phosphate <-> a 1,2-diacylglycerol-3-phosphate + H2O | intracellular | 3.1.3.4, 3.1.3.81 | NEMVE_v1g129610 or NEMVE_v1g216577 or NEMVE_v1g42019 or NEMVE_v1g93314 or NEMVE_v1g106616 or NEMVE_v1g159597 or NEMVE_v1g172662 or NEMVE_v1g184530 or NEMVE_v1g244480 | -
acyl-CoA:1-acyl-sn-glycerol-3-phosphate 2-O-acyltransferase | a 1,2-diacylglycerol-3-phosphate + CoA <-> 1-acyl-sn-glycerol 3-phosphate + acyl-CoA | intracellular | 2.3.1.51 | NEMVE_v1g106212 or NEMVE_v1g195603 or NEMVE_v1g226891 | -
ATP:acylglycerol 3-phosphotransferase | H(+) + 1-acyl-sn-glycerol 3-phosphate + ADP <-> a monoacylglycerol + ATP | intracellular | 2.7.1.94 | NEMVE_v1g242625 | -
1,2-diacyl-sn-glycerol acylhydrolase | H2O + 1,2-diacyl-sn-glycerol <-> H(+) + a monoacylglycerol + fatty acid anion | intracellular | 3.1.1.-, 3.1.1.3, 3.1.1.79 | NEMVE_v1g12742 or NEMVE_v1g83175 | -
1-acylglycerol acylhydrolase | H2O + a monoacylglycerol <-> H(+) + fatty acid anion + alditol | intracellular | 3.1.1.23, 3.1.1.79 | NEMVE_v1g195674 | -
ATP:glycerol 3-phosphotransferase | H(+) + sn-glycerol 3-phosphate(2-) + ADP <-> ATP + alditol | intracellular | 2.7.1.30 | NEMVE_v1g213886 | -
Glycerol:NADP+ oxidoreductase | H(+) + D-glyceraldehyde + NADPH <-> NADP(+) + alditol | intracellular | 1.1.1.1, 1.1.1.2, 1.1.1.21, 1.1.1.72 | NEMVE_v1g181888 | -
sn-glycerol-3-phosphate phosphohydrolase | H2O + sn-glycerol 3-phosphate(2-) <-> alditol + phosphate | intracellular | 3.1.3.21 | NEMVE_v1g213886 | -
acyl-CoA:sn-glycerol-3-phosphate 1-O-acyltransferase | CoA + 1-acyl-sn-glycerol 3-phosphate <-> acyl-CoA + sn-glycerol 3-phosphate(2-) | intracellular | 2.3.1.15 | NEMVE_v1g117735 or NEMVE_v1g238471 | -
ATP:1,2-diacylglycerol 3-phosphotransferase | H(+) + a 1,2-diacylglycerol-3-phosphate + ADP <-> ATP + 1,2-diacyl-sn-glycerol | intracellular | 2.7.1.107 | NEMVE_v1g106616 or NEMVE_v1g159597 or NEMVE_v1g172662 or NEMVE_v1g184530 or NEMVE_v1g244480 or NEMVE_v1g129610 or NEMVE_v1g216577 or NEMVE_v1g42019 or NEMVE_v1g93314 | -
ATP:glycerone phosphotransferase | H(+) + ADP + glycerone phosphate <-> ATP + glycerone | intracellular | 2.7.1.29 | NEMVE_v1g83220 | -